# Biosynthesis of various plant secondary metabolites - Streptomyces fildesensis DSM 41987
KEGG pathway sfil00999
Organism: Streptomyces fildesensis DSM 41987 (Prokaryotes > Bacteria > Actinomycetota > Kitasatosporales)
The steps and any description are KEGG's general ones. This genome's genes are matched to them by orthology.
Only part of this genome's gene assignments is listed here.
Class: Metabolism > Biosynthesis of other secondary metabolites

Reactions
L-Methionine => S-Adenosyl-L-methionine. Orthophosphate + Diphosphate + S-Adenosyl-L-methionine <=> ATP + L-Methionine + H2O (R00177, EC 2.5.1.6). Catalysed by S-adenosylmethionine synthetase: metK (ACQFX6_08975), metK (ACQFX6_26610), metK (ACQFX6_35000).
